Pyridoxal 5'-phosphate biosynthesis in Mangrovihabitans endophyticus

Class: Cofactor biosynthesis. Proteins placed by automatic annotation (unreviewed entries).

Member: pyridoxal 5'-phosphate synthase (glutamine hydrolyzing) (EC 4.3.3.6). Genes: pdxS (GCM10012284_19810, A0A8J3BX00)
  aldehydo-D-ribose 5-phosphate + D-glyceraldehyde 3-phosphate + L-glutamine = pyridoxal 5'-phosphate + L-glutamate + phosphate + 3 H2O + H(+) [RHEA:31507]
Member: pyridoxal 5'-phosphate synthase (glutamine hydrolyzing) (EC 4.3.3.6); glutaminase (EC 3.5.1.2). Genes: pdxT (GCM10012284_19820, A0A8J3BX06)
  aldehydo-D-ribose 5-phosphate + D-glyceraldehyde 3-phosphate + L-glutamine = pyridoxal 5'-phosphate + L-glutamate + phosphate + 3 H2O + H(+) [RHEA:31507]
  L-glutamine + H2O = L-glutamate + NH4(+) [RHEA:15889]
